Lipoprotein biosynthesis (diacylglyceryl transfer) in Achromobacter agilis

Class: Protein modification. Proteins placed by automatic annotation (unreviewed entries).

Member: phosphatidylglycerol--prolipoprotein diacylglyceryl transferase (EC 2.5.1.145). Genes: lgt (AGI3411_05898, A0A446CZA2)
  L-cysteinyl-[prolipoprotein] + a 1,2-diacyl-sn-glycero-3-phospho-(1'-sn-glycerol) = an S-1,2-diacyl-sn-glyceryl-L-cysteinyl-[prolipoprotein] + sn-glycerol 1-phosphate + H(+) [RHEA:56712]
